Gene list: KEGG_JASMONIC_ACID-AMINO_SYNTHETASE
Species: Populus trichocarpa
Database: PlantGSEA
Description: jasmonic acid-amino synthetase

Genes (2):
Potri.002G168200, Potri.014G095500
